Tetrahydrofolate biosynthesis in Brevibacterium antiquum

Class: Cofactor biosynthesis. Proteins placed by automatic annotation (unreviewed entries).

Sub-pathway: 2-amino-4-hydroxy-6-hydroxymethyl-7,8-dihydropteridine diphosphate from 7,8-dihydroneopterin triphosphate
Step 4 of 4: 2-amino-4-hydroxy-6-hydroxymethyldihydropteridine diphosphokinase (EC 2.7.6.3); dihydroneopterin aldolase (EC 4.1.2.25). Genes: BANT10_01182 (A0A2H1IPZ5)
  6-hydroxymethyl-7,8-dihydropterin + ATP = (7,8-dihydropterin-6-yl)methyl diphosphate + AMP + H(+) [RHEA:11412]
  7,8-dihydroneopterin = 6-hydroxymethyl-7,8-dihydropterin + glycolaldehyde [RHEA:10540]

Sub-pathway: 7,8-dihydrofolate from 2-amino-4-hydroxy-6-hydroxymethyl-7,8-dihydropteridine diphosphate and 4-aminobenzoate
Step 1 of 2: dihydropteroate synthase (EC 2.5.1.15). Genes: BANT10_01181 (A0A2H1IQB6)
  (7,8-dihydropterin-6-yl)methyl diphosphate + 4-aminobenzoate = 7,8-dihydropteroate + diphosphate [RHEA:19949]
